Peptidoglycan recycling in Candidatus Koribacter versatilis Ellin345

Class: Cell wall biogenesis. Proteins placed by automatic annotation (unreviewed entries).

Member: anhydro-N-acetylmuramic acid kinase (EC 2.7.1.170). Genes: anmK (Acid345_1989, Q1IQ60)
  1,6-anhydro-N-acetyl-beta-muramate + ATP + H2O = N-acetyl-D-muramate 6-phosphate + ADP + H(+) [RHEA:24952]
